# Protein translocation > nucleus > nuclear pore complex (NPC) > inner ring > scaffold nucleoporin (CPR5)

Organism: Lotus japonicus
Source: MapMan bin assignment (MapMan store resource 543)

Genes assigned to this bin (1):
- lotjagi1g1v0310400

Identifier: 23.5.1.2.4
Parent bin: Protein translocation > nucleus > nuclear pore complex (NPC) > inner ring
